Pathway: Valine, leucine and isoleucine biosynthesis - Abyssalbus ytuae
KEGG pathway fbm00290
Organism: Abyssalbus ytuae (Prokaryotes > Bacteria > Bacteroidota > Abyssalbus)
Genes are placed on KEGG's reference pathway by orthology. The organism may not use every step.
Class: Metabolism > Amino acid metabolism

[Valine/isoleucine biosynthesis, pyruvate => valine / 2-oxobutanoate => isoleucine (module M00019, complete in this genome)]
1. Pyruvate => (S)-2-Acetolactate. (S)-2-Acetolactate + CO2 <=> 2 Pyruvate (R00226, EC 2.2.1.6). Catalysed by acetolactate synthase I/II/III large subunit: ilvB (MQE35_00045); acetolactate synthase I/III small subunit: ilvN (MQE35_00040).
2. (S)-2-Acetolactate <=> 3-Hydroxy-3-methyl-2-oxobutanoic acid (R05071, EC 1.1.1.86). Catalysed by ketol-acid reductoisomerase: ilvC (MQE35_00035).
3. 3-Hydroxy-3-methyl-2-oxobutanoic acid <=> (R)-2,3-Dihydroxy-3-methylbutanoate. (R)-2,3-Dihydroxy-3-methylbutanoate + NADP+ <=> 3-Hydroxy-3-methyl-2-oxobutanoic acid + NADPH + H+ (R04440, EC 1.1.1.86). Catalysed by ketol-acid reductoisomerase: ilvC.
Alternative to steps 2-3: (S)-2-Acetolactate => (R)-2,3-Dihydroxy-3-methylbutanoate. (R)-2,3-Dihydroxy-3-methylbutanoate + NADP+ <=> (S)-2-Acetolactate + NADPH + H+ (R04439, EC 1.1.1.86). Catalysed by ketol-acid reductoisomerase: ilvC.
4. (R)-2,3-Dihydroxy-3-methylbutanoate => 3-Methyl-2-oxobutanoic acid. (R)-2,3-Dihydroxy-3-methylbutanoate <=> 3-Methyl-2-oxobutanoic acid + H2O (R04441, EC 4.2.1.9). Catalysed by dihydroxy-acid dehydratase: ilvD (MQE35_00050).
5. 3-Methyl-2-oxobutanoic acid => L-Valine. L-Valine + 2-Oxoglutarate <=> 3-Methyl-2-oxobutanoic acid + L-Glutamate (R01214, EC 2.6.1.42). Catalysed by branched-chain amino acid aminotransferase: MQE35_00745, MQE35_03300.
6. New starting compound: 2-Oxobutanoate => (S)-2-Aceto-2-hydroxybutanoate. Pyruvate + 2-Oxobutanoate <=> (S)-2-Aceto-2-hydroxybutanoate + CO2 (R08648, EC 2.2.1.6). Catalysed by acetolactate synthase I/II/III large subunit: ilvB; acetolactate synthase I/III small subunit: ilvN.
7. (S)-2-Aceto-2-hydroxybutanoate <=> (R)-3-Hydroxy-3-methyl-2-oxopentanoate (R05069, EC 1.1.1.86). Catalysed by ketol-acid reductoisomerase: ilvC.
8. (R)-3-Hydroxy-3-methyl-2-oxopentanoate <=> (R)-2,3-Dihydroxy-3-methylpentanoate. (R)-2,3-Dihydroxy-3-methylpentanoate + NADP+ <=> (R)-3-Hydroxy-3-methyl-2-oxopentanoate + NADPH + H+ (R05068, EC 1.1.1.86). Catalysed by ketol-acid reductoisomerase: ilvC.
9. (R)-2,3-Dihydroxy-3-methylpentanoate => (S)-3-Methyl-2-oxopentanoic acid. (R)-2,3-Dihydroxy-3-methylpentanoate <=> (S)-3-Methyl-2-oxopentanoic acid + H2O (R05070, EC 4.2.1.9). Catalysed by dihydroxy-acid dehydratase: ilvD.
10. (S)-3-Methyl-2-oxopentanoic acid => L-Isoleucine. L-Isoleucine + 2-Oxoglutarate <=> (S)-3-Methyl-2-oxopentanoic acid + L-Glutamate (R02199, EC 2.6.1.42). Catalysed by branched-chain amino acid aminotransferase: MQE35_00745, MQE35_03300.

[Isoleucine biosynthesis, pyruvate => 2-oxobutanoate (module M00535, complete in this genome)]
1. Pyruvate => (R)-2-Methylmalate. Acetyl-CoA + Pyruvate + H2O <=> (R)-2-Methylmalate + CoA (R07399, EC 2.3.3.21). Catalysed by (R)-citramalate synthase: MQE35_17975.
2. (R)-2-Methylmalate => 2-Methylmaleate. (R)-2-Methylmalate <=> 2-Methylmaleate + H2O (R03896, EC 4.2.1.35). Catalysed by 3-isopropylmalate/(R)-2-methylmalate dehydratase large subunit: leuC (MQE35_17985); 3-isopropylmalate/(R)-2-methylmalate dehydratase small subunit: leuD (MQE35_17980).
3. 2-Methylmaleate => D-erythro-3-Methylmalate. 2-Methylmaleate + H2O <=> D-erythro-3-Methylmalate (R03898, EC 4.2.1.35). Catalysed by 3-isopropylmalate/(R)-2-methylmalate dehydratase large subunit: leuC; 3-isopropylmalate/(R)-2-methylmalate dehydratase small subunit: leuD.
4. D-erythro-3-Methylmalate => 2-Oxobutanoate. 2-Oxobutanoate + CO2 + NADH + H+ <=> D-erythro-3-Methylmalate + NAD+ (R00994, EC 1.1.1.85). Catalysed by 3-isopropylmalate dehydrogenase: leuB (MQE35_16350), leuB (MQE35_17970).

[Leucine biosynthesis, 2-oxoisovalerate => 2-oxoisocaproate (module M00432, complete in this genome)]
1. 3-Methyl-2-oxobutanoic acid + Acetyl-CoA => alpha-Isopropylmalate. alpha-Isopropylmalate + CoA <=> Acetyl-CoA + 3-Methyl-2-oxobutanoic acid + H2O (R01213, EC 2.3.3.13). Catalysed by 2-isopropylmalate synthase: MQE35_16355.
2. alpha-Isopropylmalate <=> (2R,3S)-3-Isopropylmalate. alpha-Isopropylmalate <=> 2-Isopropylmaleate + H2O (R03968, EC 4.2.1.33). Catalysed by 3-isopropylmalate/(R)-2-methylmalate dehydratase large subunit: leuC; 3-isopropylmalate/(R)-2-methylmalate dehydratase small subunit: leuD. Then: (2R,3S)-3-Isopropylmalate <=> 2-Isopropylmaleate + H2O (R04001, EC 4.2.1.33). Catalysed by 3-isopropylmalate/(R)-2-methylmalate dehydratase large subunit: leuC; 3-isopropylmalate/(R)-2-methylmalate dehydratase small subunit: leuD.
3. (2R,3S)-3-Isopropylmalate => 4-Methyl-2-oxopentanoate. (2R,3S)-3-Isopropylmalate + NAD+ <=> (2S)-2-Isopropyl-3-oxosuccinate + NADH + H+ (R04426, EC 1.1.1.85). Catalysed by 3-isopropylmalate dehydrogenase: leuB. Then: 4-Methyl-2-oxopentanoate + CO2 <=> (2S)-2-Isopropyl-3-oxosuccinate (R01652). Non-enzymatic.

[Further reactions]
L-Threonine => 2-Oxobutanoate. L-Threonine <=> 2-Oxobutanoate + Ammonia (R00996, EC 4.3.1.19). Catalysed by threonine dehydratase: ilvA (MQE35_00030).
L-Leucine <=> 4-Methyl-2-oxopentanoate. L-Leucine + 2-Oxoglutarate <=> 4-Methyl-2-oxopentanoate + L-Glutamate (R01090, EC 2.6.1.42). Catalysed by branched-chain amino acid aminotransferase: MQE35_00745, MQE35_03300.

[Modules complete in this genome]
Valine/isoleucine biosynthesis, pyruvate => valine / 2-oxobutanoate => isoleucine (M00019)
Isoleucine biosynthesis, pyruvate => 2-oxobutanoate (M00535)
Isoleucine biosynthesis, threonine => 2-oxobutanoate => isoleucine (M00570)
Leucine biosynthesis, 2-oxoisovalerate => 2-oxoisocaproate (M00432)
